Organism: Streptococcus thermophilus CBC-S77
Source: Streptococcus_thermophilus_CBC_S77_PGDB PathoLogic 1.0 (computationally predicted pathway/genome database)

Reaction steps:
1. S-methyl-5'-thioadenosine + H2O => 5-(methylsulfanyl)-D-ribose + adenine (EC 3.2.2.9, 3.2.2.16)
   enzyme: 5'-methylthioadenosine/S-adenosylhomocysteine nucleosidase, encoded by mtnN (NDNNOAAD_00423)

Genes (1): mtnN

Pathway name: S-methyl-5'-thioadenosine degradation IV

Identifier: PWY0-1391
Synonyms: methylthioadenosine degradation IV
Pathway class: S-methyl-5'-thioadenosine Degradation
Evidence: computational
